Pathway: alpha-Linolenic acid metabolism - Sphaerotilus microaerophilus
KEGG pathway smio00592
Organism: Sphaerotilus microaerophilus (Prokaryotes > Bacteria > Betaproteobacteria > Sphaerotilus)
The steps and any description are KEGG's general ones. This genome's genes are matched to them by orthology.
Class: Metabolism > Lipid metabolism

Reactions
- 3-Oxo-OPC8-CoA => OPC6-CoA. OPC6-CoA + Acetyl-CoA <=> CoA + 3-Oxo-OPC8-CoA (R07891, EC 2.3.1.16). Catalysed by acetyl-CoA acyltransferase: CATMQ487_08360, CATMQ487_24140, CATMQ487_32020, atoB (CATMQ487_32090).
- 3-Oxo-OPC6-CoA => OPC4-CoA. OPC4-CoA + Acetyl-CoA <=> CoA + 3-Oxo-OPC6-CoA (R07895, EC 2.3.1.16). Catalysed by acetyl-CoA acyltransferase: CATMQ487_08360, CATMQ487_24140, CATMQ487_32020, atoB.
- 3-Oxo-OPC4-CoA => (+)-7-Isojasmonic acid CoA. (+)-7-Isojasmonic acid CoA + Acetyl-CoA <=> CoA + 3-Oxo-OPC4-CoA (R07899, EC 2.3.1.16). Catalysed by acetyl-CoA acyltransferase: CATMQ487_08360, CATMQ487_24140, CATMQ487_32020, atoB.
